Dimethylallyl diphosphate biosynthesis in Caldimonas caldifontis

Class: Isoprenoid biosynthesis. Proteins placed by automatic annotation (unreviewed entries).

Sub-pathway: dimethylallyl diphosphate from (2E)-4-hydroxy-3-methylbutenyl diphosphate
Step 1 of 1: 4-hydroxy-3-methylbut-2-enyl diphosphate reductase (EC 1.17.7.4). Genes: ispH (C1704_01200, A0A2S5SZN9)
  dimethylallyl diphosphate + 2 oxidized [2Fe-2S]-[ferredoxin] + H2O = (2E)-4-hydroxy-3-methylbut-2-enyl diphosphate + 2 reduced [2Fe-2S]-[ferredoxin] + 2 H(+) [RHEA:24825]
  isopentenyl diphosphate + 2 oxidized [2Fe-2S]-[ferredoxin] + H2O = (2E)-4-hydroxy-3-methylbut-2-enyl diphosphate + 2 reduced [2Fe-2S]-[ferredoxin] + 2 H(+) [RHEA:24488]
